# Vitamin B6 metabolism - Petrimonas mucosa
KEGG pathway pmuc00750
Organism: Petrimonas mucosa (Prokaryotes > Bacteria > Bacteroidota > Petrimonas)
Genes are placed on KEGG's reference pathway by orthology. The organism may not use every step.
Class: Metabolism > Metabolism of cofactors and vitamins

[Pyridoxal phosphate biosynthesis, erythrose-4P => pyridoxal-P (module M00124, partly present)]
Step 1: D-Erythrose 4-phosphate <=> 4-Phospho-D-erythronate. Reaction R01825. No gene is listed for this step.
Step 2: 4-Phospho-D-erythronate <=> 2-Oxo-3-hydroxy-4-phosphobutanoate. 4-Phospho-D-erythronate + NAD+ <=> 2-Oxo-3-hydroxy-4-phosphobutanoate + NADH + H+ (R04210, EC 1.1.1.290). Catalysed by erythronate-4-phosphate dehydrogenase: pdxB (ING2E5A_1462).
Step 3: 2-Oxo-3-hydroxy-4-phosphobutanoate <=> O-Phospho-4-hydroxy-L-threonine. O-Phospho-4-hydroxy-L-threonine + 2-Oxoglutarate <=> 2-Oxo-3-hydroxy-4-phosphobutanoate + L-Glutamate (R05085, EC 2.6.1.52). Catalysed by phosphoserine aminotransferase: serC (ING2E5A_2527).
Step 4: O-Phospho-4-hydroxy-L-threonine => 2-Amino-3-oxo-4-phosphonooxybutyrate. Reaction R05681. No gene is listed for this step.
Step 5: 2-Amino-3-oxo-4-phosphonooxybutyrate => 3-Amino-2-oxopropyl phosphate. Reaction R07406. No gene is listed for this step.
Step 6: 3-Amino-2-oxopropyl phosphate => Pyridoxine phosphate. 3-Amino-2-oxopropyl phosphate + 1-Deoxy-D-xylulose 5-phosphate <=> Pyridoxine phosphate + Orthophosphate + 2 H2O (R05838, EC 2.6.99.2). Catalysed by pyridoxine 5-phosphate synthase: pdxJ (ING2E5A_1037).
Step 7: Pyridoxine phosphate => Pyridoxal phosphate. Pyridoxine phosphate + Oxygen <=> Hydrogen peroxide + Pyridoxal phosphate (R00278, EC 1.4.3.5). Catalysed by pyridoxamine 5'-phosphate oxidase: pdxH (ING2E5A_0999).

[Further reactions]
* O-Phospho-4-hydroxy-L-threonine => 4-Hydroxy-L-threonine. O-Phospho-4-hydroxy-L-threonine + H2O <=> 4-Hydroxy-L-threonine + Orthophosphate (R05086, EC 4.2.3.1). Catalysed by threonine synthase: thrC (ING2E5A_0099).
* Pyridoxine <=> Pyridoxal. Pyridoxine + Oxygen <=> Pyridoxal + Hydrogen peroxide (R01711, EC 1.4.3.5). Catalysed by pyridoxamine 5'-phosphate oxidase: pdxH.
* Pyridoxamine phosphate => Pyridoxal phosphate. Pyridoxamine phosphate + H2O + Oxygen <=> Pyridoxal phosphate + Ammonia + Hydrogen peroxide (R00277, EC 1.4.3.5). Catalysed by pyridoxamine 5'-phosphate oxidase: pdxH.
* Pyridoxamine <=> Pyridoxal. Pyridoxamine + H2O + Oxygen <=> Pyridoxal + Ammonia + Hydrogen peroxide (R01710, EC 1.4.3.5). Catalysed by pyridoxamine 5'-phosphate oxidase: pdxH.
